MapMan bin: Multi-process regulation > circadian clock system
Species: Ananas comosus
Database: MapMan bin assignment (PLAZA 5.0)
Identifier: 27.1
Parent bin: Multi-process regulation
Child terms with annotated genes: Multi-process regulation > circadian clock system > core oscillator protein (LHY/CCA1) (2); Multi-process regulation > circadian clock system > transcriptional CCA1 coregulator (CSU4) (1); Multi-process regulation > circadian clock system > evening oscillator protein (TOC1) (2); Multi-process regulation > circadian clock system > time-of-day-dependent expressed repressor (PRR) (5); Multi-process regulation > circadian clock system > morning element regulation (3); Multi-process regulation > circadian clock system > evening element regulation (16); Multi-process regulation > circadian clock system > circadian clock regulator (TIC) (1); Multi-process regulation > circadian clock system > circadian clock regulator (FIO1) (1); Multi-process regulation > circadian clock system > light-dependent circadian clock regulator (XCT) (1)

Multi-process regulation > circadian clock system > core oscillator protein (LHY/CCA1) (2):
LOC109714145 LOC109728581

Multi-process regulation > circadian clock system > transcriptional CCA1 coregulator (CSU4) (1):
LOC109716912

Multi-process regulation > circadian clock system > evening oscillator protein (TOC1) (2):
Aco021178, Aco016038

Multi-process regulation > circadian clock system > time-of-day-dependent expressed repressor (PRR) (5):
- Aco001519
- Aco011012
- Aco013137
- Aco019519
- LOC109723040 (two-component response regulator-like APRR3)

Multi-process regulation > circadian clock system > morning element regulation (3):
Aco010326, LOC109722642, LOC109713342

Multi-process regulation > circadian clock system > evening element regulation (16):
Aco000131, Aco002806, Aco003951, Aco007259, Aco009476, Aco009568, Aco010838, Aco013238, Aco017509, Aco023196, Aco028506, Aco029094, Aco030106, LOC109708786, LOC109722159, LOC109725818

Multi-process regulation > circadian clock system > circadian clock regulator (TIC) (1):
- LOC109713355 (protein TIME FOR COFFEE-like)

Multi-process regulation > circadian clock system > circadian clock regulator (FIO1) (1):
LOC109703628

Multi-process regulation > circadian clock system > light-dependent circadian clock regulator (XCT) (1):
- LOC109713521 (protein XAP5 CIRCADIAN TIMEKEEPER)
